Path2Models BMID000000140797: Glyoxylate and dicarboxylate metabolism
Organism: Brucella canis (strain ATCC 23365 / NCTC 10854)
32 reactions and 52 genes.
The model assigns no subsystems; reactions are grouped by the KEGG pathway of their KEGG reaction, so a group may be only a fragment of its pathway. Arrows are two-way because the pipeline did not curate directions.

- H2O + cis-aconitate(3-) <=> isocitrate(3-) in the intracellular. isocitrate hydro-lyase (cis-aconitate-forming) (EC 4.2.1.3), encoded by acnA [BCAN_A0095].
- isocitrate(3-) <=> succinate(2-) + glyoxylate in the intracellular. isocitrate glyoxylate-lyase (succinate-forming) (EC 4.1.3.1), encoded by aceA [BCAN_A1651].
- H2O + acetyl-CoA(4-) + glyoxylate <=> H(+) + CoA + (S)-malate in the intracellular. acetyl-CoA:glyoxylate C-acetyltransferase (thioester-hydrolysing, carboxymethyl-forming) (EC 2.3.3.9, 4.1.3.2), encoded by BCAN_RS07660 [BCAN_A1689] or MetaCyc_GJ7I_1673_MONOMER.
- H(+) + NADH(2-) + oxaloacetate <=> NAD(+) + (S)-malate in the intracellular. (S)-malate:NAD+ oxidoreductase (EC 1.1.1.299, 1.1.1.37, 1.1.1.38), encoded by mdh [BCAN_A1971].
- CoA + ATP + (S)-malate <=> (S)-malyl-CoA + ADP + phosphate in the intracellular. (S)-Malate:CoA ligase (ADP-forming) (EC 6.2.1.9), encoded by MetaCyc_GJ7I_1951_MONOMER.
- acetyl-CoA(4-) + glyoxylate <=> (S)-malyl-CoA in the intracellular. (3S)-3-carboxy-3-hydroxypropanoyl-CoA glyoxylate-lyase (acetyl-CoA-forming) (EC 4.1.3.24), no gene assigned.
- H(+) + NADH(2-) + 3-hydroxypyruvate <=> D-glycerate + NAD(+) in the intracellular. D-Glycerate:NAD+ 2-oxidoreductase (EC 1.1.1.26, 1.1.1.29, 1.1.1.79, 1.1.1.81), encoded by BCAN_RS00035 [BCAN_A0005] or BCAN_RS01675 [BCAN_A0363] or BCAN_RS10060 [BCAN_A2219] or MetaCyc_GJ7I_360_MONOMER.
- H(+) + 3-hydroxypyruvate + NADPH <=> D-glycerate + NADP(+) in the intracellular. D-Glycerate:NADP+ 2-oxidoreductase (EC 1.1.1.79, 1.1.1.81, 1.1.1.92), encoded by BCAN_RS00035 [BCAN_A0005] or BCAN_RS01675 [BCAN_A0363] or BCAN_RS10060 [BCAN_A2219] or MetaCyc_GJ7I_360_MONOMER.
- H(+) + NADPH + glyoxylate <=> glycolate + NADP(+) in the intracellular. glycolate:NADP+ oxidoreductase (EC 1.1.1.26, 1.1.1.79), encoded by BCAN_RS00035 [BCAN_A0005] or BCAN_RS10060 [BCAN_A2219] or BCAN_RS10930 [BCAN_B0180] or glcE [BCAN_B0181] or glcF [BCAN_B0182] or MetaCyc_GJ7I_2199_MONOMER.
- hydrogen peroxide + glyoxylate <=> glycolate + dioxygen in the intracellular. Glycolate:oxygen 2-oxidoreductase (EC 1.1.3.-, 1.1.3.15), encoded by BCAN_RS10930 [BCAN_B0180] or glcE [BCAN_B0181] or glcF [BCAN_B0182] or BCAN_RS00035 [BCAN_A0005] or BCAN_RS10060 [BCAN_A2219].
- H(+) + NADH(2-) + glyoxylate <=> glycolate + NAD(+) in the intracellular. Glycolate:NAD+ oxidoreductase (EC 1.1.1.26, 1.1.1.29, 1.1.1.79), encoded by BCAN_RS10060 [BCAN_A2219] or BCAN_RS00035 [BCAN_A0005] or BCAN_RS10930 [BCAN_B0180] or glcE [BCAN_B0181] or glcF [BCAN_B0182] or MetaCyc_GJ7I_2199_MONOMER.
- H2O + 2-phosphonatoglycolate(3-) <=> glycolate + phosphate in the intracellular. 2-Phosphoglycolate phosphohydrolase (EC 3.1.3.18), encoded by BCAN_RS01370 [BCAN_A0292] or BCAN_RS04650 [BCAN_A1018] or BCAN_RS04680 [BCAN_A1024] or MetaCyc_GJ7I_1012_MONOMER.
- AH2 + glyoxylate <=> glycolate + an oxidized electron acceptor in the intracellular. glycolate:acceptor 2-oxidoreductase (EC 1.1.99.14), encoded by BCAN_RS00035 [BCAN_A0005] or BCAN_RS10060 [BCAN_A2219] or BCAN_RS10930 [BCAN_B0180] or glcE [BCAN_B0181] or glcF [BCAN_B0182].
- glycine + (6S)-5,6,7,8-tetrahydrofolate + NAD(+) <=> NADH(2-) + CO(2) + NH4(+) + (6R)-5,10-methylenetetrahydrofolate in the intracellular. glycine synthase (EC 1.4.4.2, 1.8.1.4, 2.1.2.10), encoded by gcvH [BCAN_B0731] or gcvT [BCAN_B0732] or MetaCyc_GJ7I_2932_MONOMER.
- formate + NAD(+) <=> NADH(2-) + CO(2) in the intracellular. Formate:NAD+ oxidoreductase (EC 1.2.1.2), encoded by MetaCyc_GJ7I_3131_MONOMER.
- (6R)-5,10-methylenetetrahydrofolate + H2O + glycine <=> L-serine + (6S)-5,6,7,8-tetrahydrofolate in the intracellular. 5,10-Methylenetetrahydrofolate:glycine hydroxymethyltransferase (EC 2.1.2.1), encoded by glyA [BCAN_A0778] or gcvT [BCAN_B0732] or MetaCyc_GJ7I_770_MONOMER.
- L-serine + glyoxylate <=> glycine + 3-hydroxypyruvate in the intracellular. L-Serine:glyoxylate aminotransferase (EC 2.6.1.45), encoded by glyA [BCAN_A0778].
- 3-hydroxypyruvate <=> 2-hydroxy-3-oxopropanoate in the intracellular. hydroxypyruvate aldose-ketose-isomerase (EC 5.3.1.22), encoded by otnI [BCAN_B0148].
- H2O + 10-formyltetrahydrofolate(2-) <=> H(+) + formate + (6S)-5,6,7,8-tetrahydrofolate in the intracellular. 10-Formyltetrahydrofolate amidohydrolase (EC 3.5.1.10), encoded by purU [BCAN_B0928] or MetaCyc_GJ7I_3121_MONOMER.
- formate + L-glutamate <=> N-formyl-L-glutamate(2-) + H2O in the intracellular. N-Formyl-L-glutamate amidohydrolase (EC 3.5.1.68), encoded by MetaCyc_GJ7I_2253_MONOMER or MetaCyc_GJ7I_2936_MONOMER or MetaCyc_GJ7I_3144_MONOMER or MetaCyc_GJ7I_1770_MONOMER.
- H(+) + L-glutamine zwitterion + ADP + phosphate <=> NH4(+) + ATP + L-glutamate in the intracellular. L-Glutamate:ammonia ligase (ADP-forming) (EC 6.3.1.2), encoded by glnA [BCAN_A1020] or BCAN_RS13490 [BCAN_B0740] or BCAN_RS13640 [BCAN_B0777] or glsA [BCAN_B0342] or MetaCyc_GJ7I_2938_MONOMER or MetaCyc_GJ7I_1008_MONOMER.
- 2 H(+) + 2 reduced ferredoxin + 2-oxoglutarate + L-glutamine zwitterion <=> 2 oxidized ferredoxin + 2 L-glutamate in the intracellular. L-glutamate:ferredoxin oxidoreductase (transaminating) (EC 1.4.7.1), encoded by MetaCyc_GJ7I_2263_MONOMER or MetaCyc_GJ7I_2264_MONOMER.
- 2 H2O + dioxygen <=> 2 hydrogen peroxide in the intracellular. hydrogen-peroxide:hydrogen-peroxide oxidoreductase (EC 1.11.1.21, 1.11.1.6), encoded by katA [BCAN_B0358] or MetaCyc_GJ7I_2561_MONOMER.
- pyruvate + glyoxylate <=> 4-hydroxy-2-oxoglutarate(2-) in the intracellular. 4-hydroxy-2-oxoglutarate glyoxylate-lyase (pyruvate-forming) (EC 4.1.1.3, 4.1.2.14, 4.1.3.16), encoded by BCAN_RS10520 [BCAN_B0087].
- H2O + cis-aconitate(3-) <=> citrate in the intracellular. citrate hydro-lyase (cis-aconitate-forming) (EC 4.2.1.3, 4.2.1.4), encoded by acnA [BCAN_A0095] or MetaCyc_GJ7I_94_MONOMER.
- H2O + acetyl-CoA(4-) + oxaloacetate <=> H(+) + CoA + citrate in the intracellular. acetyl-CoA:oxaloacetate C-acetyltransferase (thioester-hydrolysing) (EC 2.3.3.1, 2.3.3.3, 4.1.3.7), encoded by gltA [BCAN_A1167] or BCAN_RS10885 [BCAN_B0168] or MetaCyc_GJ7I_1155_MONOMER.
- CoA + acetoacetyl-CoA(4-) <=> 2 acetyl-CoA(4-) in the intracellular. Acetyl-CoA:acetyl-CoA C-acetyltransferase (EC 2.3.1.16, 2.3.1.9), encoded by BCAN_RS08185 [BCAN_A1810] or BCAN_RS12190 [BCAN_B0450] or BCAN_RS13780 [BCAN_B0808].
- succinyl-CoA(5-) <=> (R)-methylmalonyl-CoA(5-) in the intracellular. (R)-Methylmalonyl-CoA CoA-carbonylmutase (EC 5.4.99.2), encoded by scpA [BCAN_A1212].
- (R)-methylmalonyl-CoA(5-) <=> (S)-methylmalonyl-CoA(5-) in the intracellular. Methylmalonyl-CoA epimerase (EC 5.1.99.1), encoded by mce [BCAN_A0833].
- H(+) + (S)-methylmalonyl-CoA(5-) + ADP + phosphate <=> ATP + bicarbonate + propionyl-CoA(4-) in the intracellular. Propanoyl-CoA:carbon-dioxide ligase (ADP-forming) (EC 6.4.1.3), encoded by BCAN_RS05530 [BCAN_A1211].
- (2S)-ethylmalonyl-CoA <=> (S)-ethylmalonyl-CoA in the intracellular. (2S)-ethylmalonyl-CoA epimerase (EC 5.1.99.1), encoded by mce [BCAN_A0833].
- H2O + crotonoyl-CoA(4-) <=> (R)-3-hydroxybutanoyl-CoA(4-) in the intracellular. (3R)-3-Hydroxybutanoyl-CoA hydro-lyase (EC 1.1.1.36, 4.2.1.55), no gene assigned.